# Arginine biosynthesis - Iamia majanohamensis
KEGG pathway ima00220
Organism: Iamia majanohamensis (Prokaryotes > Bacteria > Actinomycetota > Iamia)
Projected from a reference pathway through KEGG orthologs, so not all of it need apply to this organism.
Class: Metabolism > Amino acid metabolism

Ornithine biosynthesis, glutamate => ornithine (module M00028, complete in this genome):
1) L-Glutamate => N-Acetyl-L-glutamate. Acetyl-CoA + L-Glutamate <=> CoA + N-Acetyl-L-glutamate (R00259, EC 2.3.1.1). Catalysed by glutamate N-acetyltransferase / amino-acid N-acetyltransferase: argJ (PO878_11455).
2) N-Acetyl-L-glutamate => N-Acetyl-L-glutamate 5-phosphate. ATP + N-Acetyl-L-glutamate <=> ADP + N-Acetyl-L-glutamate 5-phosphate (R02649, EC 2.7.2.8). Catalysed by acetylglutamate kinase: argB (PO878_11445).
3) N-Acetyl-L-glutamate 5-phosphate => N-Acetyl-L-glutamate 5-semialdehyde. N-Acetyl-L-glutamate 5-semialdehyde + Orthophosphate + NADP+ <=> N-Acetyl-L-glutamate 5-phosphate + NADPH + H+ (R03443, EC 1.2.1.38). Catalysed by N-acetyl-gamma-glutamyl-phosphate reductase: argC (PO878_11460).
4) N-Acetyl-L-glutamate 5-semialdehyde => N-Acetylornithine. N-Acetylornithine + 2-Oxoglutarate <=> N-Acetyl-L-glutamate 5-semialdehyde + L-Glutamate (R02283, EC 2.6.1.11). Catalysed by acetylornithine/N-succinyldiaminopimelate aminotransferase: PO878_11440.
5) N-Acetylornithine <=> L-Ornithine. N-Acetylornithine + L-Glutamate <=> L-Ornithine + N-Acetyl-L-glutamate (R02282, EC 2.3.1.35). Catalysed by glutamate N-acetyltransferase / amino-acid N-acetyltransferase: argJ.

Arginine biosynthesis, ornithine => arginine (module M00844, complete in this genome):
1) Carbamoyl phosphate + L-Ornithine => L-Citrulline. Carbamoyl phosphate + L-Ornithine <=> Orthophosphate + L-Citrulline (R01398, EC 2.1.3.3). Catalysed by ornithine carbamoyltransferase: argF (PO878_11435).
2) L-Citrulline + L-Aspartate => N-(L-Arginino)succinate. ATP + L-Citrulline + L-Aspartate <=> AMP + Diphosphate + N-(L-Arginino)succinate (R01954, EC 6.3.4.5). Catalysed by argininosuccinate synthase: PO878_11425.
3) N-(L-Arginino)succinate => L-Arginine + Fumarate. N-(L-Arginino)succinate <=> Fumarate + L-Arginine (R01086, EC 4.3.2.1). Catalysed by argininosuccinate lyase: argH (PO878_11420).

Ornithine-ammonia cycle (module M00978, partly present):
1) Ammonia => L-Glutamine. ATP + L-Glutamate + Ammonia <=> ADP + Orthophosphate + L-Glutamine (R00253, EC 6.3.1.2). Catalysed by glutamine synthetase: PO878_10555, glnA (PO878_18835), PO878_18840, PO878_18845, PO878_21395.
2) L-Glutamine => Carbamoyl phosphate. 2 ATP + L-Glutamine + HCO3- + H2O <=> 2 ADP + Orthophosphate + L-Glutamate + Carbamoyl phosphate (R00575, EC 6.3.5.5). Catalysed by carbamoyl-phosphate synthase large subunit: carB (PO878_11670); carbamoyl-phosphate synthase small subunit: carA (PO878_11675).
3) Carbamoyl phosphate => L-Citrulline. Reaction R01398 (argF), as in step 1 of module M00844.
4) L-Citrulline => N-(L-Arginino)succinate. Reaction R01954 (PO878_11425), as in step 2 of module M00844.
5) N-(L-Arginino)succinate => L-Arginine. Reaction R01086 (argH), as in step 3 of module M00844.
6) L-Arginine => CO2 + Ammonia. Reaction R13308. No gene is listed for this step.

Further reactions:
* L-Glutamate <=> Ammonia. L-Glutamate + NADP+ + H2O <=> 2-Oxoglutarate + Ammonia + NADPH + H+ (R00248, EC 1.4.1.4). Catalysed by glutamate dehydrogenase (NADP+): PO878_20425.
* L-Glutamine => Ammonia. L-Glutamine + H2O <=> L-Glutamate + Ammonia (R00256, EC 3.5.1.2, 6.3.5.5). Catalysed by glutaminase: glsA (PO878_01410); carbamoyl-phosphate synthase large subunit: carB; carbamoyl-phosphate synthase small subunit: carA; phosphoribosylformylglycinamidine synthase subunit PurQ / glutaminase: purQ (PO878_01015).
* 2-Oxoglutarate => L-Glutamate. L-Aspartate + 2-Oxoglutarate <=> Oxaloacetate + L-Glutamate (R00355, EC 2.6.1.1). Catalysed by aspartate aminotransferase: PO878_17825.

Modules complete in this genome:
* Ornithine biosynthesis, glutamate => ornithine (M00028)
* Arginine biosynthesis, ornithine => arginine (M00844)
